Pathway: Sphingolipid metabolism - Bacillus glycinifermentans
KEGG pathway bgy00600
Organism: Bacillus glycinifermentans (Prokaryotes > Bacteria > Bacilli > Bacillus)
Projected from a reference pathway through KEGG orthologs, so not all of it need apply to this organism.
Class: Metabolism > Lipid metabolism

## Reactions
  Digalactosylceramide => Galactosylceramide. Digalactosylceramide + H2O <=> Galactosylceramide + D-Galactose (R04019, EC 3.2.1.22). Catalysed by alpha-galactosidase: melA (BGLY_1169).
  alpha-D-Galactosyl-(1->4)-beta-D-galactosyl-(1->4)-beta-D-glucosyl-(1<->1)-ceramide => Lactosylceramide. alpha-D-Galactosyl-(1->4)-beta-D-galactosyl-(1->4)-beta-D-glucosyl-(1<->1)-ceramide + H2O <=> D-Galactose + Lactosylceramide (R03618, EC 3.2.1.22). Catalysed by alpha-galactosidase: melA.

## Compounds on the reference map, across all species
L-Serine; Palmitoyl-CoA; N-Acylsphingosine; Sphingosine; Ethanolamine phosphate; Sphingomyelin; Sphinganine; Sphinganine 1-phosphate; Glucosylceramide; Lactosylceramide; Psychosine; Galactosylceramide; 3-Dehydrosphinganine; Ceramide 1-phosphate; D-Glucosylsphingosine; Globoside; Lactosylceramide sulfate; Sphingosyl-phosphocholine; GM3; alpha-D-Galactosyl-(1->4)-beta-D-galactosyl-(1->4)-beta-D-glucosyl-(1<->1)-ceramide; N-Acetyl-D-galactosaminyl-(N-acetylneuraminyl)-D-galactosyl-D-glucosylceramide; D-Galactosyl-N-acetyl-D-galactosaminyl-(N-acetylneuraminyl)-D-galactosyl-D-glucosylceramide; Ceramide 2-aminoethylphosphonate; Ceramide phosphoethanolamine; Sphingosine 1-phosphate; Sulfatide; Digalactosylceramide; Digalactosylceramide sulfate; GM4; GA2; GA1; Dihydroceramide; Phytosphingosine; Phytoceramide; Gangliotriaosylceramide-II3 sulfate

## Related pathways
  Glycine, serine and threonine metabolism
